A KEGG organism pathway
Organism: Mycobacterium paraintracellulare (Prokaryotes > Bacteria > Actinomycetota > Mycobacterium)
Genes are placed on KEGG's reference pathway by orthology. The organism may not use every step.

Genes
  OCQ_13490: glycosyl transferase, group 4 family protein [K02851; EC 2.7.8.33, 2.7.8.35]
  OCQ_19000: hypothetical protein [K00640; EC 2.3.1.30]

This pathway is Exopolysaccharide biosynthesis - Mycobacterium paraintracellulare.
KEGG pathway mir00543
Class: Metabolism > Glycan biosynthesis and metabolism
